Organism: Pseudooceanicola batsensis HTCC2597. Proteins placed by automatic annotation (unreviewed entries).

Member: phosphogluconate dehydratase (EC 4.2.1.12). Genes: edd (OB2597_02267, A3TX47)
  6-phospho-D-gluconate = 2-dehydro-3-deoxy-6-phospho-D-gluconate + H2O [RHEA:17277]

Pathway: Entner-Doudoroff pathway (carbohydrate metabolism) in Pseudooceanicola batsensis HTCC2597.
